Bacterial secretion system - Lysobacter auxotrophicus
KEGG pathway laux03070
Organism: Lysobacter auxotrophicus (Prokaryotes > Bacteria > other Gammaproteobacteria > Lysobacter)
Derived from the reference map by orthology, which does not show that the pathway is active here.
Class: Environmental Information Processing > Membrane transport

Gram-negative bacteria secrete a wide range of proteins whose functions include biogenesis of organelles, such as pilli and flagella, nutrient acquisition, virulence, and efflux of drugs and other toxins. Six distinct secretion systems have been shown to mediate protein export through the inner and outer membranes of Gram-negative bacteria. These pathways are highly conserved throughout the Gram-negative bacterial species. In Gram-positive bacteria, secreted proteins are commonly translocated across the single membrane by the Sec pathway or the two-arginine (Tat) pathway.

## Genes
LA521A_32230: TolC family outer membrane protein [K12340]
gspD (LA521A_07120): type II secretion system secretin GspD [K02453]
LA521A_07030: type II secretion system F family protein [K02455]
gspG (LA521A_07040): type II secretion system major pseudopilin GspG [K02456]
LA521A_07050: GspH/FimT family pseudopilin [K02457]
LA521A_07060: prepilin-type N-terminal cleavage/methylation domain-containing protein [K02458]
LA521A_07070: prepilin-type N-terminal cleavage/methylation domain-containing protein [K02459]
LA521A_07080: type II secretion system protein GspK [K02460]
LA521A_07090: PilN domain-containing protein [K02461]
gspM (LA521A_07100): type II secretion system protein GspM [K02462]
gspE (LA521A_07020): type II secretion system ATPase GspE [K02454; EC 7.4.2.8]
secD (LA521A_26400): protein translocase subunit SecD [K03072]
secF (LA521A_26390): protein translocase subunit SecF [K03074]
secE (LA521A_09350): preprotein translocase subunit SecE [K03073]
secG (LA521A_13600): preprotein translocase subunit SecG [K03075]
secY (LA521A_09680): preprotein translocase subunit SecY [K03076]
yajC (LA521A_26410): preprotein translocase subunit YajC [K03210]
yidC (LA521A_37260): membrane protein insertase YidC [K03217]
secA (LA521A_07540): preprotein translocase subunit SecA [K03070; EC 7.4.2.8]
ftsY (LA521A_26660): signal recognition particle-docking protein FtsY [K03110]
secB (LA521A_36760): protein-export chaperone SecB [K03071]
ffh (LA521A_12520): signal recognition particle protein [K03106; EC 3.6.5.4]
tatA (LA521A_01500): Sec-independent protein translocase subunit TatA [K03116]
tatB (LA521A_01490): Sec-independent protein translocase protein TatB [K03117]
tatC (LA521A_01480): twin-arginine translocase subunit TatC [K03118]
vgrG (LA521A_03280): type VI secretion system tip protein VgrG [K11904]
vgrG (LA521A_29970): type VI secretion system tip protein VgrG [K11904]
LA521A_29980: hypothetical protein [K11903]
